CMP-3-deoxy-D-manno-octulosonate biosynthesis in Denitratisoma oestradiolicum

Class: Nucleotide-sugar biosynthesis. Proteins placed by automatic annotation (unreviewed entries).

Sub-pathway: CMP-3-deoxy-D-manno-octulosonate from 3-deoxy-D-manno-octulosonate and CTP
Step 1 of 1: 3-deoxy-manno-octulosonate cytidylyltransferase (EC 2.7.7.38). Genes: kdsB (DENOEST_3238, A0A6S6YRK9)
  3-deoxy-alpha-D-manno-oct-2-ulosonate + CTP = CMP-3-deoxy-beta-D-manno-octulosonate + diphosphate [RHEA:23448]
